UMP biosynthesis via salvage pathway in Phellinidium pouzarii

Class: Pyrimidine metabolism. Proteins placed by automatic annotation (unreviewed entries).

Other members. Genes: EW145_g3574 (A0A4S4LBX5)
